# External stimuli response > gravity > sensing and signalling > regulatory protein factor (RLD)

Organism: Lactuca sativa
Source: MapMan bin assignment (PLAZA 5.0)

Genes assigned to this bin (3):
- Lsat_1_v5_gn_6_98720
- Lsat_1_v5_gn_1_8600
- Lsat_1_v5_gn_3_110861

Identifier: 26.3.1.3
Parent bin: External stimuli response > gravity > sensing and signalling
